# Chromatin organisation > post-translational histone modification > histone lysine methylation > JmjC group histone demethylase activities > histone demethylase (PKDM8)

Organism: Tripterygium wilfordii
Source: MapMan bin assignment (PLAZA 5.0)

Genes assigned to this bin (4):
- TWI15G0438
- TWI60G0333
- TWI60G0933
- TWI81G0430

Identifier: 12.3.3.8.5
Parent bin: Chromatin organisation > post-translational histone modification > histone lysine methylation > JmjC group histone demethylase activities
